MapMan bin: Cell cycle organisation > cell cycle control > cyclin-dependent regulation > cyclin activities > cyclin (CYCJ)
Species: Salvia bowleyana
Database: MapMan bin assignment (PLAZA 5.0)
Identifier: 13.1.1.1.6
Parent bin: Cell cycle organisation > cell cycle control > cyclin-dependent regulation > cyclin activities

Genes assigned to this bin (4):
- SalBow2G3493
- SalBow3G0394
- SalBow4G2630
- SalBow6G7185
